Protein homeostasis > ubiquitin-proteasome system > ubiquitin-fold protein conjugation > ubiquitin conjugation (ubiquitylation) > ubiquitin-ligase E3 activities > U-Box E3 ligase activities > bifunctional co-chaperone and E3 ubiquitin ligase (CHIP)
Spirodela polyrhiza, MapMan bin assignment (PLAZA 5.0)

Identifier: 19.2.2.1.4.2.3
Parent bin: Protein homeostasis > ubiquitin-proteasome system > ubiquitin-fold protein conjugation > ubiquitin conjugation (ubiquitylation) > ubiquitin-ligase E3 activities > U-Box E3 ligase activities

Genes assigned to this bin (1):
- Spipo4G0082200
